# Fatty acid degradation - Methylosinus sporium
KEGG pathway mspr00071
Organism: Methylosinus sporium (Prokaryotes > Bacteria > Alphaproteobacteria > Methylosinus)
Derived from the reference map by orthology, which does not show that the pathway is active here.
Only part of this genome's gene assignments is listed here.
Class: Metabolism > Lipid metabolism

[Reactions]
* trans-Hexadec-2-enoyl-CoA <=> (S)-3-Hydroxyhexadecanoyl-CoA. (S)-3-Hydroxyhexadecanoyl-CoA <=> trans-Hexadec-2-enoyl-CoA + H2O (R04738, EC 4.2.1.17). Catalysed by enoyl-CoA hydratase: MSP5_003965.
* trans-Tetradec-2-enoyl-CoA <=> (S)-3-Hydroxytetradecanoyl-CoA. (S)-3-Hydroxytetradecanoyl-CoA <=> trans-Tetradec-2-enoyl-CoA + H2O (R04740, EC 4.2.1.17). Catalysed by enoyl-CoA hydratase: MSP5_003965.
* 2-trans-Dodecenoyl-CoA <=> (S)-3-Hydroxydodecanoyl-CoA. (S)-3-Hydroxydodecanoyl-CoA <=> 2-trans-Dodecenoyl-CoA + H2O (R04170, EC 4.2.1.17). Catalysed by enoyl-CoA hydratase: MSP5_003965.
* trans-Dec-2-enoyl-CoA <=> (S)-Hydroxydecanoyl-CoA. (S)-Hydroxydecanoyl-CoA <=> trans-Dec-2-enoyl-CoA + H2O (R04744, EC 4.2.1.17). Catalysed by enoyl-CoA hydratase: MSP5_003965.
* trans-Oct-2-enoyl-CoA <=> (S)-3-Hydroxyoctanoyl-CoA. (S)-3-Hydroxyoctanoyl-CoA <=> trans-Oct-2-enoyl-CoA + H2O (R04746, EC 4.2.1.17). Catalysed by enoyl-CoA hydratase: MSP5_003965.
* trans-Hex-2-enoyl-CoA <=> (S)-Hydroxyhexanoyl-CoA. (S)-Hydroxyhexanoyl-CoA <=> trans-Hex-2-enoyl-CoA + H2O (R04749, EC 4.2.1.17). Catalysed by enoyl-CoA hydratase: MSP5_003965.
* Crotonoyl-CoA <=> (S)-3-Hydroxybutanoyl-CoA. (S)-3-Hydroxybutanoyl-CoA <=> Crotonoyl-CoA + H2O (R03026, EC 4.2.1.17). Catalysed by enoyl-CoA hydratase: MSP5_003965.
* Hexadecanoic acid <=> Palmitoyl-CoA. ATP + Hexadecanoic acid + CoA <=> AMP + Palmitoyl-CoA + Diphosphate (R01280, EC 6.2.1.3). Catalysed by long-chain-fatty-acid---CoA ligase: MSP5_001318.

[Modules complete in this genome]
* beta-Oxidation, acyl-CoA synthesis (M00086)
